Nucleotide metabolism > pyrimidines > de novo biosynthesis > dihydroorotate dehydrogenase
Allium sativum, MapMan bin assignment (PLAZA 5.0)

Identifier: 6.2.1.4
Parent bin: Nucleotide metabolism > pyrimidines > de novo biosynthesis

Genes assigned to this bin (1):
- Asa5G00442
